D-ribose degradation in Cuscuta australis

Class: Carbohydrate metabolism. Proteins placed by automatic annotation (unreviewed entries).

Sub-pathway: D-ribose 5-phosphate from beta-D-ribopyranose
Step 2 of 2: ribokinase (EC 2.7.1.15). Genes: DM860_015062 (A0A328DY01)
  D-ribose + ATP = D-ribose 5-phosphate + ADP + H(+) [RHEA:13697]
